Dimethylallyl diphosphate biosynthesis in Candidatus Tachikawaea gelatinosa

Class: Isoprenoid biosynthesis. Proteins placed by automatic annotation (unreviewed entries).

Sub-pathway: dimethylallyl diphosphate from (2E)-4-hydroxy-3-methylbutenyl diphosphate
Step 1 of 1: 4-hydroxy-3-methylbut-2-enyl diphosphate reductase (EC 1.17.7.4). Genes: ispH (TGUWTKB_5720, A0A090AK46)
  isopentenyl diphosphate + 2 oxidized [2Fe-2S]-[ferredoxin] + H2O = (2E)-4-hydroxy-3-methylbut-2-enyl diphosphate + 2 reduced [2Fe-2S]-[ferredoxin] + 2 H(+) [RHEA:24488]
  dimethylallyl diphosphate + 2 oxidized [2Fe-2S]-[ferredoxin] + H2O = (2E)-4-hydroxy-3-methylbut-2-enyl diphosphate + 2 reduced [2Fe-2S]-[ferredoxin] + 2 H(+) [RHEA:24825]
